mucolipidosis III alpha/beta
Mus musculus, Rat Genome Database disease ontology annotations

A mucolipidosis that has material basis in mutation in the gene encoding the alpha/beta-subunits precursor gene of GLcNAc-phosphotransferase.

Identifier: DOID:0080071
Synonyms: ML III; ML IIIA; ML III alpha/beta; mucolipidosis III; mucolipidosis IIIA; mucolipidosis type 3 A
Parent terms: is a autosomal recessive disease; is a mucolipidosis; is a glycoproteinosis
Evidence codes: ISO sequence orthology

Genes annotated directly (1):
- Gnptab (N-acetylglucosamine-1-phosphate transferase, alpha and beta subunits): ISO from OMIM; ISO from ClinVar PMID:15633164
